L-methionine biosynthesis via de novo pathway in Bartonella henselae str. Houston-1

Class: Amino-acid biosynthesis. Proteins placed by automatic annotation (unreviewed entries).

Sub-pathway: L-homoserine from L-aspartate
Step 1 of 3: aspartate kinase (EC 2.7.2.4). Genes: lysC (BH04030, A0A0H3M4X8)
  L-aspartate + ATP = 4-phospho-L-aspartate + ADP [RHEA:23776]
Step 2 of 3: aspartate-semialdehyde dehydrogenase (EC 1.2.1.11). Genes: asd (BH12890, A0A0R4J9K2)
  L-aspartate 4-semialdehyde + phosphate + NADP(+) = 4-phospho-L-aspartate + NADPH + H(+) [RHEA:24284]

Not placed at a step:
Other members. Genes: metM (BH10030, A0A0H3LYV4)
